MapMan bin: Phytohormone action > signalling peptides > NCRP (non-cysteine-rich-peptide) category > CEP-peptide activity > CEP-precursor polypeptide
Species: Triticum turgidum
Database: MapMan bin assignment (PLAZA 5.0)
Identifier: 11.10.1.3.1
Parent bin: Phytohormone action > signalling peptides > NCRP (non-cysteine-rich-peptide) category > CEP-peptide activity

Genes assigned to this bin (6):
TRITD5Bv1G139740, TRITD7Bv1G169270, TRITD3Av1G067100, TRITD7Av1G219910, TRITD5Av1G150380, TRITD3Bv1G077180
